KEGG_CYTOPLASMIC_TRNA_2-THIOLATION_PROTEIN_2
Populus trichocarpa, PlantGSEA

cytoplasmic tRNA 2-thiolation protein 2

Genes (1):
Potri.006G051300
